Aminoacyl-tRNA synthetases in Dehalobacterium formicoaceticum DMC

Genome GCF_002224645.1 (Clostridia); 21 of 26 orthologous groups present.

- AsnS, Aspartyl/asparaginyl-tRNA synthetase (COG0017; EC 6.1.1.22): CEQ75_RS17800 (WP_089612362.1, 463 aa)
- ArgS, Arginyl-tRNA synthetase (COG0018; EC 6.1.1.19): CEQ75_RS04510 (WP_089609266.1, 560 aa)
- AspS, Aspartyl-tRNA synthetase (COG0173; EC 6.1.1.12): CEQ75_RS13540 (WP_089611459.1, 595 aa)
- CysS, Cysteinyl-tRNA synthetase (COG0215; EC 6.1.1.16): CEQ75_RS05575 (WP_089612515.1, 484 aa)
- GatA, Asp-tRNAAsn/Glu-tRNAGln amidotransferase A subunit or related amidase (COG0154; EC 6.3.5.7): CEQ75_RS12050 (WP_089610948.1, 492 aa), CEQ75_RS17055 (WP_089612238.1, 486 aa)
- GatB, Asp-tRNAAsn/Glu-tRNAGln amidotransferase B subunit (COG0064): CEQ75_RS12055 (WP_089610950.1, 482 aa), CEQ75_RS17050 (WP_198306586.1, 482 aa)
- GatC, Asp-tRNAAsn/Glu-tRNAGln amidotransferase C subunit (COG0721): CEQ75_RS12045 (WP_089610946.1, 93 aa), CEQ75_RS17060 (WP_089612239.1, 94 aa)
- GlyS, Glycyl-tRNA synthetase beta subunit (COG0751; EC 6.1.1.14): CEQ75_RS06215 (WP_089609560.1, 692 aa)
- GlyQ, Glycyl-tRNA synthetase alpha subunit (COG0752; EC 6.1.1.14): CEQ75_RS06210 (WP_089609559.1, 322 aa)
- HisS, Histidyl-tRNA synthetase (COG0124; EC 6.1.1.21): CEQ75_RS13545 (WP_089611461.1, 420 aa), CEQ75_RS17250 (WP_089612265.1, 378 aa), CEQ75_RS17770 (WP_242965319.1, 277 aa)
- IleS, Isoleucyl-tRNA synthetase (COG0060; EC 6.1.1.5): CEQ75_RS08810 (WP_089610002.1, 924 aa)
- LysU, Lysyl-tRNA synthetase (class II) (COG1190; EC 6.1.1.6): CEQ75_RS05420 (WP_257912934.1, 487 aa)
- MetG, Methionyl-tRNA synthetase (COG0143; EC 6.1.1.10): CEQ75_RS02370 (WP_089608919.1, 653 aa)
- PheS, Phenylalanyl-tRNA synthetase alpha subunit (COG0016; EC 6.1.1.20): CEQ75_RS13720 (WP_089611514.1, 340 aa)
- PheT, Phenylalanyl-tRNA synthetase beta subunit (COG0072; EC 6.1.1.20): CEQ75_RS13715 (WP_089611512.1, 804 aa)
- ProS, Prolyl-tRNA synthetase (COG0442; EC 6.1.1.15): CEQ75_RS09870 (WP_089610250.1, 569 aa)
- SerS, Seryl-tRNA synthetase (COG0172; EC 6.1.1.11): CEQ75_RS03485 (WP_089609094.1, 423 aa)
- TrpS, Tryptophanyl-tRNA synthetase (COG0180; EC 6.1.1.2): CEQ75_RS12615 (WP_089611136.1, 328 aa)
- TyrS, Tyrosyl-tRNA synthetase (COG0162; EC 6.1.1.1): CEQ75_RS14765 (WP_089611880.1, 411 aa)
- ThrS, Threonyl-tRNA synthetase (COG0441; EC 6.1.1.3): CEQ75_RS13750 (WP_089611525.1, 635 aa), CEQ75_RS16305 (WP_089612141.1, 552 aa)
- ValS, Valyl-tRNA synthetase (COG0525; EC 6.1.1.9): CEQ75_RS01065 (WP_089612456.1, 877 aa)
Not found in this genome: AlaS (COG0013), GRS1 (COG0423), LeuS (COG0495), LysS (COG1384), SepRS (COG2024)
